One subsystem of EMBL GEMs Staphylococcus hyicus ATCC 11249, a genome-scale metabolic model of Staphylococcus hyicus ATCC 11249: 6 reactions and 5 genes.
The model file names no subsystems; reactions are grouped by the subsystem or pathway that their identifiers have in BiGG, VMH, KEGG or MetaCyc, so a group may be only a fragment of its pathway.

- ATP + CO2 + Ammonium <-> ADP + Carbamoyl phosphate + 2 H+ in the cytosol. Carbamate kinase (EC 2.7.2.2), encoded by arcC [WP_039643644_1].
- Nicotinamide adenine dinucleotide - reduced + 2 Nitric oxide + 2 O2 -> H+ + Nicotinamide adenine dinucleotide + 2 Nitrate in the cytosol. Nitric oxide dioxygenase (EC 1.14.12.17), encoded by SHYC_RS08770 [WP_039646377_1].
- Nicotinamide adenine dinucleotide phosphate - reduced + 2 Nitric oxide + 2 O2 -> H+ + Nicotinamide adenine dinucleotide phosphate + 2 Nitrate in the cytosol. Nitric oxide dioxygenase (EC 1.14.12.17), encoded by SHYC_RS08770 [WP_039646377_1].
- Menaquinol 8 [cytosol] + 2 Nitric oxide [periplasm] -> Menaquinone 8 [cytosol] + H2O [periplasm] + Nitrous oxide [periplasm]. Nitric Oxide reductase (cytochrome b) periplasmic, encoded by SHYC_RS02180 [WP_039644122_1].
- 4 H+ + 3 Nicotinamide adenine dinucleotide - reduced + Nitrite -> H2O + 3 Nicotinamide adenine dinucleotide + Ammonium hydroxide in the cytosol. Nitrite reductase (NADH), encoded by nirB [WP_039644194_1] and WP_039644196.1.
- 4 H+ + 3 Nicotinamide adenine dinucleotide phosphate - reduced + Nitrite -> H2O + 3 Nicotinamide adenine dinucleotide phosphate + Ammonium hydroxide in the cytosol. Nitrite reductase (NADPH) (EC 1.7.1.4), encoded by nirB [WP_039644194_1] and WP_039644196.1.

Subsystem: Nitrogen metabolism